Riboflavin biosynthesis in Veronia nyctiphanis

Class: Cofactor biosynthesis. Proteins placed by automatic annotation (unreviewed entries).

Sub-pathway: 2-hydroxy-3-oxobutyl phosphate from D-ribulose 5-phosphate
Step 1 of 1: 3,4-dihydroxy-2-butanone-4-phosphate synthase (EC 4.1.99.12). Genes: ribB (CS022_13770, A0A4Q0YP42), ribB (CS022_11420, A0A4Q0YR96)
  D-ribulose 5-phosphate = (2S)-2-hydroxy-3-oxobutyl phosphate + formate + H(+) [RHEA:18457]

Sub-pathway: 5-amino-6-(D-ribitylamino)uracil from GTP
Step 1 of 4: GTP cyclohydrolase II (EC 3.5.4.25). Genes: ribA (CS022_05600, A0A4Q0YSH4)
  GTP + 4 H2O = 2,5-diamino-6-hydroxy-4-(5-phosphoribosylamino)-pyrimidine + formate + 2 phosphate + 3 H(+) [RHEA:23704]
Step 2 of 4: diaminohydroxyphosphoribosylaminopyrimidine deaminase (EC 3.5.4.26); 5-amino-6-(5-phosphoribosylamino)uracil reductase (EC 1.1.1.193). Genes: ribD (CS022_11430, A0A4Q0YR77)
  2,5-diamino-6-hydroxy-4-(5-phosphoribosylamino)-pyrimidine + H2O + H(+) = 5-amino-6-(5-phospho-D-ribosylamino)uracil + NH4(+) [RHEA:21868]
  5-amino-6-(5-phospho-D-ribitylamino)uracil + NADP(+) = 5-amino-6-(5-phospho-D-ribosylamino)uracil + NADPH + H(+) [RHEA:17845]

Sub-pathway: riboflavin from 2-hydroxy-3-oxobutyl phosphate and 5-amino-6-(D-ribitylamino)uracil
Step 1 of 2: 6,7-dimethyl-8-ribityllumazine synthase (EC 2.5.1.78). Genes: ribH (CS022_11415, A0A4Q0YQ35)
  (2S)-2-hydroxy-3-oxobutyl phosphate + 5-amino-6-(D-ribitylamino)uracil = 6,7-dimethyl-8-(1-D-ribityl)lumazine + phosphate + 2 H2O + H(+) [RHEA:26152]
